Organism: Ferrimonas lipolytica. Proteins placed by automatic annotation (unreviewed entries).

Sub-pathway: KDO(2)-lipid A from CMP-3-deoxy-D-manno-octulosonate and lipid IV(A)
Step 3 of 4: Kdo2-lipid IVA acyltransferase (EC 2.3.1.241). Genes: lpxL (HER31_13040, A0A6H1UF82)
  an alpha-Kdo-(2->4)-alpha-Kdo-(2->6)-lipid IVA + a fatty acyl-[ACP] = an alpha-Kdo-(2->4)-alpha-Kdo-(2->6)-(acyl)-lipid IVA + holo-[ACP] [RHEA:69396]

Not placed at a step:
Other members. Genes: acpP (HER31_03610, A0A6H1UE34)

Pathway: KDO(2)-lipid A biosynthesis (glycolipid biosynthesis) in Ferrimonas lipolytica.
